Organism: Scandinavium goeteborgense. Proteins placed by automatic annotation (unreviewed entries).

Sub-pathway: 2-oxobutanoate from L-threonine
Step 1 of 1: threonine ammonia-lyase (EC 4.3.1.19). Genes: ilvA (EC847_13010, A0A4V3BLX6)
  L-threonine = 2-oxobutanoate + NH4(+) [RHEA:22108]

Sub-pathway: L-isoleucine from 2-oxobutanoate
Step 1 of 4: acetolactate synthase (EC 2.2.1.6). Genes: EC847_1306 (A0A4R6DTQ7), EC847_12416 (A0A4R6DV65), EC847_12417 (A0A4R6DVC3), EC847_104209 (A0A4R6EL77), EC847_104208 (A0A4R6EML6)
  2 pyruvate + H(+) = (2S)-2-acetolactate + CO2 [RHEA:25249]
Step 2 of 4: ketol-acid reductoisomerase (NADP(+)) (EC 1.1.1.86); ketol-acid reductoisomerase [NAD(P)(+)] (EC 1.1.1.383). Genes: ilvC (EC847_13012, A0A4R6DSR0)
  (2R)-2,3-dihydroxy-3-methylbutanoate + NADP(+) = (2S)-2-acetolactate + NADPH + H(+) [RHEA:22068]
  (2R,3R)-2,3-dihydroxy-3-methylpentanoate + NADP(+) = (S)-2-ethyl-2-hydroxy-3-oxobutanoate + NADPH + H(+) [RHEA:13493]
Step 3 of 4: dihydroxy-acid dehydratase (EC 4.2.1.9). Genes: ilvD (EC847_1309, A0A4R6DRF7)
  (2R)-2,3-dihydroxy-3-methylbutanoate = 3-methyl-2-oxobutanoate + H2O [RHEA:24809]
  (2R,3R)-2,3-dihydroxy-3-methylpentanoate = (S)-3-methyl-2-oxopentanoate + H2O [RHEA:27694]
Step 4 of 4: branched-chain-amino-acid transaminase (EC 2.6.1.42). Genes: ilvE (EC847_1308, A0A4R6DRI7)
  L-isoleucine + 2-oxoglutarate = (S)-3-methyl-2-oxopentanoate + L-glutamate [RHEA:24801]
  L-leucine + 2-oxoglutarate = 4-methyl-2-oxopentanoate + L-glutamate [RHEA:18321]
  L-valine + 2-oxoglutarate = 3-methyl-2-oxobutanoate + L-glutamate [RHEA:24813]

Pathway: L-isoleucine biosynthesis (amino-acid biosynthesis) in Scandinavium goeteborgense.
